Pathway: Pentose phosphate pathway - Jannaschia sp. CCS1
KEGG pathway jan00030
Organism: Jannaschia sp. CCS1 (Prokaryotes > Bacteria > Alphaproteobacteria > Jannaschia)
Genes are placed on KEGG's reference pathway by orthology. The organism may not use every step.
Class: Metabolism > Carbohydrate metabolism

The pentose phosphate pathway is a process of glucose turnover that produces NADPH as reducing equivalents and pentoses as essential parts of nucleotides. There are two different phases in the pathway. One is irreversible oxidative phase in which glucose-6P is converted to ribulose-5P by oxidative decarboxylation, and NADPH is generated. The other is reversible non-oxidative phase in which phosphorylated sugars are interconverted to generate xylulose-5P, ribulose-5P, and ribose-5P. Phosphoribosyl pyrophosphate (PRPP) formed from ribose-5P is an activated compound used in the biosynthesis of histidine and purine/pyrimidine nucleotides. This pathway map also shows the Entner-Doudoroff pathway where 6-P-gluconate is dehydrated and then cleaved into pyruvate and glyceraldehyde-3P.

Pentose phosphate pathway (Pentose phosphate cycle) (module M00004, complete in this genome):
(1) beta-D-Glucose 6-phosphate => D-Glucono-1,5-lactone 6-phosphate. beta-D-Glucose 6-phosphate + NADP+ <=> D-Glucono-1,5-lactone 6-phosphate + NADPH + H+ (R02736, EC 1.1.1.363, 1.1.1.49). Catalysed by glucose-6-phosphate 1-dehydrogenase: Jann_1969. Alternatively: beta-D-Glucose 6-phosphate + NAD+ <=> D-Glucono-1,5-lactone 6-phosphate + NADH + H+ (R10907, EC 1.1.1.363). Catalysed by glucose-6-phosphate 1-dehydrogenase: Jann_1969.
(2) D-Glucono-1,5-lactone 6-phosphate => 6-Phospho-D-gluconate. D-Glucono-1,5-lactone 6-phosphate + H2O <=> 6-Phospho-D-gluconate (R02035, EC 3.1.1.31). Catalysed by 6-phosphogluconolactonase: Jann_1970.
(3) 6-Phospho-D-gluconate => D-Ribulose 5-phosphate. 6-Phospho-D-gluconate + NADP+ <=> D-Ribulose 5-phosphate + CO2 + NADPH + H+ (R01528, EC 1.1.1.44). Catalysed by 6-phosphogluconate dehydrogenase: Jann_3252. Alternatively: 6-Phospho-D-gluconate + NAD+ <=> D-Ribulose 5-phosphate + CO2 + NADH + H+ (R10221, EC 1.1.1.343). Catalysed by 6-phosphogluconate dehydrogenase: Jann_3252.
(4) D-Ribulose 5-phosphate <=> D-Xylulose 5-phosphate (R01529, EC 5.1.3.1). Catalysed by ribulose-phosphate 3-epimerase: Jann_0790.
(5) From the product of step 3: D-Ribulose 5-phosphate <=> D-Ribose 5-phosphate. D-Ribose 5-phosphate <=> D-Ribulose 5-phosphate (R01056, EC 5.3.1.6). Catalysed by ribose 5-phosphate isomerase A: Jann_3175.
(6) D-Ribose 5-phosphate + D-Xylulose 5-phosphate <=> Sedoheptulose 7-phosphate + D-Glyceraldehyde 3-phosphate. Sedoheptulose 7-phosphate + D-Glyceraldehyde 3-phosphate <=> D-Ribose 5-phosphate + D-Xylulose 5-phosphate (R01641, EC 2.2.1.1). Catalysed by transketolase: Jann_1700.
(7) Sedoheptulose 7-phosphate + D-Glyceraldehyde 3-phosphate <=> D-Erythrose 4-phosphate + D-Fructose 6-phosphate (R08575, EC 2.2.1.2). Catalysed by transaldolase: Jann_1032.
(8) D-Erythrose 4-phosphate + D-Xylulose 5-phosphate <=> D-Fructose 6-phosphate + D-Glyceraldehyde 3-phosphate. D-Fructose 6-phosphate + D-Glyceraldehyde 3-phosphate <=> D-Erythrose 4-phosphate + D-Xylulose 5-phosphate (R01067, EC 2.2.1.1). Catalysed by transketolase: Jann_1700.
(9) D-Fructose 6-phosphate <=> alpha-D-Glucose 6-phosphate. alpha-D-Glucose 6-phosphate <=> D-Fructose 6-phosphate (R13199, EC 5.3.1.9). Catalysed by glucose-6-phosphate isomerase: Jann_1971.
(10) alpha-D-Glucose 6-phosphate <=> beta-D-Glucose 6-phosphate (R02739, EC 5.3.1.9). Catalysed by glucose-6-phosphate isomerase: Jann_1971.

Entner-Doudoroff pathway, glucose-6P => glyceraldehyde-3P + pyruvate (module M00008, complete in this genome):
(1) beta-D-Glucose 6-phosphate => D-Glucono-1,5-lactone 6-phosphate. Reaction R02736 (Jann_1969), as in step 1 of module M00004.
(2) D-Glucono-1,5-lactone 6-phosphate => 6-Phospho-D-gluconate. Reaction R02035 (Jann_1970), as in step 2 of module M00004.
(3) 6-Phospho-D-gluconate => 2-Dehydro-3-deoxy-6-phospho-D-gluconate. 6-Phospho-D-gluconate <=> 2-Dehydro-3-deoxy-6-phospho-D-gluconate + H2O (R02036, EC 4.2.1.12). Catalysed by phosphogluconate dehydratase: Jann_1953.
(4) 2-Dehydro-3-deoxy-6-phospho-D-gluconate <=> D-Glyceraldehyde 3-phosphate + Pyruvate (R05605, EC 4.1.2.14). Catalysed by 2-dehydro-3-deoxyphosphogluconate aldolase / (4S)-4-hydroxy-2-oxoglutarate aldolase: Jann_1954.

Further reactions:
- D-Fructose 1,6-bisphosphate <=> D-Glyceraldehyde 3-phosphate. D-Fructose 1,6-bisphosphate <=> Glycerone phosphate + D-Glyceraldehyde 3-phosphate (R01068, EC 4.1.2.13). Catalysed by fructose-bisphosphate aldolase, class I: Jann_1693; fructose-bisphosphate aldolase, class II: Jann_1417.
- D-Ribose 5-phosphate <=> 5-Phospho-alpha-D-ribose 1-diphosphate. ATP + D-Ribose 5-phosphate <=> AMP + 5-Phospho-alpha-D-ribose 1-diphosphate (R01049, EC 2.7.6.1). Catalysed by ribose-phosphate pyrophosphokinase: Jann_1053.
- 2-Dehydro-3-deoxy-D-gluconate => 2-Dehydro-3-deoxy-6-phospho-D-gluconate. ATP + 2-Dehydro-3-deoxy-D-gluconate <=> ADP + 2-Dehydro-3-deoxy-6-phospho-D-gluconate (R01541, EC 2.7.1.45). Catalysed by 2-dehydro-3-deoxygluconokinase: Jann_2574.
- D-Fructose 1,6-bisphosphate => D-Fructose 6-phosphate. D-Fructose 1,6-bisphosphate + H2O <=> D-Fructose 6-phosphate + Orthophosphate (R00762, EC 3.1.3.11). Catalysed by fructose-1,6-bisphosphatase II / sedoheptulose-1,7-bisphosphatase: Jann_3000.
- alpha-D-Glucose 6-phosphate <=> beta-D-Fructose 6-phosphate (R02740, EC 5.3.1.9). Catalysed by glucose-6-phosphate isomerase: Jann_1971.
- D-Glycerate => 2-Phospho-D-glycerate. D-Glycerate + ATP <=> 2-Phospho-D-glycerate + ADP (R08572, EC 2.7.1.165). Catalysed by glycerate 2-kinase: Jann_3926.
- D-Ribose <=> D-Ribose 5-phosphate. ATP + D-Ribose <=> ADP + D-Ribose 5-phosphate (R01051, EC 2.7.1.15). Catalysed by ribokinase: Jann_2109, Jann_2121, Jann_3090.
- alpha-D-Ribose 1-phosphate <=> D-Ribose 5-phosphate (R01057, EC 5.4.2.2, 5.4.2.7). Catalysed by phosphoglucomutase: Jann_3117; phosphopentomutase: Jann_2985.
- 2-Deoxy-D-ribose 1-phosphate <=> 2-Deoxy-D-ribose 5-phosphate (R02749, EC 5.4.2.7). Catalysed by phosphopentomutase: Jann_2985.
- 2-Deoxy-D-ribose 5-phosphate <=> D-Glyceraldehyde 3-phosphate. 2-Deoxy-D-ribose 5-phosphate <=> D-Glyceraldehyde 3-phosphate + Acetaldehyde (R01066, EC 4.1.2.4). Catalysed by deoxyribose-phosphate aldolase: Jann_0789.
- Deoxyribose <=> 2-Deoxy-D-ribose 5-phosphate. 2-Deoxy-D-ribose 5-phosphate + ADP <=> Deoxyribose + ATP (R02750, EC 2.7.1.15). Catalysed by ribokinase: Jann_2109, Jann_2121, Jann_3090.
- D-Ribose 1,5-bisphosphate => 5-Phospho-alpha-D-ribose 1-diphosphate. D-Ribose 1,5-bisphosphate + ATP <=> 5-Phospho-alpha-D-ribose 1-diphosphate + ADP (R06836, EC 2.7.4.23). Catalysed by ribose 1,5-bisphosphokinase: Jann_2855.

Compounds on the reference map, across all species:
Pyruvate; D-Glucose; D-Fructose 6-phosphate; D-Ribose 5-phosphate; D-Glyceraldehyde 3-phosphate; 5-Phospho-alpha-D-ribose 1-diphosphate; D-Ribose; 3-Phospho-D-glycerate; D-Glucono-1,5-lactone; D-Ribulose 5-phosphate; 2-Dehydro-3-deoxy-D-gluconate; beta-D-Glucose; D-Xylulose 5-phosphate; D-Gluconic acid; D-Glycerate; D-Erythrose 4-phosphate; 6-Phospho-D-gluconate; D-Fructose 1,6-bisphosphate; D-Glyceraldehyde; alpha-D-Ribose 1-phosphate; 2-Phospho-D-glycerate; alpha-D-Glucose 6-phosphate; 2-Deoxy-D-ribose 1-phosphate; 2-Deoxy-D-ribose 5-phosphate; D-Ribose 1,5-bisphosphate; beta-D-Glucose 6-phosphate; D-Ribulose 1,5-bisphosphate; 6-Phospho-2-dehydro-D-gluconate; D-Glucono-1,5-lactone 6-phosphate; Deoxyribose; Sedoheptulose; 2-Amino-2-deoxy-D-gluconate; 2-Dehydro-3-deoxy-6-phospho-D-gluconate; Sedoheptulose 7-phosphate; D-arabino-Hex-3-ulose 6-phosphate; 2-Keto-D-gluconic acid; D-Glucosaminate-6-phosphate

Modules complete in this genome:
- Pentose phosphate pathway (Pentose phosphate cycle) (M00004)
- PRPP biosynthesis, ribose-5P => PRPP (M00005)
- Pentose phosphate pathway, oxidative phase, glucose-6P => ribulose-5P (M00006)
- Pentose phosphate pathway, non-oxidative phase, fructose-6P => ribose-5P (M00007)
- Entner-Doudoroff pathway, glucose-6P => glyceraldehyde-3P + pyruvate (M00008)

Related pathways:
- Glycolysis / Gluconeogenesis; Pentose and glucuronate interconversions; Galactose metabolism; Purine metabolism; Pyrimidine metabolism; Histidine metabolism; Glyoxylate and dicarboxylate metabolism; Vitamin B6 metabolism
